S-adenosyl-L-methionine biosynthesis in Antrostomus carolinensis

Class: Amino-acid biosynthesis. Proteins placed by automatic annotation (unreviewed entries).

Sub-pathway: S-adenosyl-L-methionine from L-methionine
Step 1 of 1: methionine adenosyltransferase (EC 2.5.1.6). Genes: N321_11621 (A0A094L5P0)
  L-methionine + ATP + H2O = S-adenosyl-L-methionine + phosphate + diphosphate [RHEA:21080]
